Carbohydrate metabolism > starch metabolism > degradation > phosphorylation > glucan, water dikinase (GWD)
Hordeum vulgare, MapMan bin assignment (PLAZA 5.0)

Identifier: 3.2.3.1.1
Parent bin: Carbohydrate metabolism > starch metabolism > degradation > phosphorylation

Genes assigned to this bin (2):
- Horvu_MOREX_7H01G294400
- Horvu_MOREX_1H01G531800
